Phosphatidylglycerol biosynthesis in Streptococcus infantis ATCC 700779

Class: Phospholipid metabolism. Proteins placed by automatic annotation (unreviewed entries).

Sub-pathway: phosphatidylglycerol from CDP-diacylglycerol
Step 1 of 2: CDP-diacylglycerol--glycerol-3-phosphate 1-phosphatidyltransferase (EC 2.7.8.5). Genes: pgsA (HMPREF9423_1464, E8K1V1)
  a CDP-1,2-diacyl-sn-glycerol + sn-glycerol 3-phosphate = a 1,2-diacyl-sn-glycero-3-phospho-(1'-sn-glycero-3'-phosphate) + CMP + H(+) [RHEA:12593]
